Phosphatidylcholine biosynthesis in Botrytis tulipae

Class: Phospholipid metabolism. Proteins placed by automatic annotation (unreviewed entries).

Member: phosphatidylethanolamine N-methyltransferase (EC 2.1.1.17). Genes: BTUL_0145g00030 (A0A4Z1ECV7)
  a 1,2-diacyl-sn-glycero-3-phosphoethanolamine + S-adenosyl-L-methionine = a 1,2-diacyl-sn-glycero-3-phospho-N-methylethanolamine + S-adenosyl-L-homocysteine + H(+) [RHEA:11164]
Member: phosphatidyl-N-methylethanolamine N-methyltransferase (EC 2.1.1.71). Genes: BTUL_0048g00510 (A0A4Z1EVB2)
  a 1,2-diacyl-sn-glycero-3-phospho-N,N-dimethylethanolamine + S-adenosyl-L-methionine = a 1,2-diacyl-sn-glycero-3-phosphocholine + S-adenosyl-L-homocysteine + H(+) [RHEA:32739]
  a 1,2-diacyl-sn-glycero-3-phospho-N-methylethanolamine + S-adenosyl-L-methionine = a 1,2-diacyl-sn-glycero-3-phospho-N,N-dimethylethanolamine + S-adenosyl-L-homocysteine + H(+) [RHEA:32735]
